Nucleotide metabolism > purines > GMP biosynthesis
Eragrostis curvula, MapMan bin assignment (PLAZA 5.0)

Identifier: 6.1.2
Parent bin: Nucleotide metabolism > purines
Child terms with annotated genes: Nucleotide metabolism > purines > GMP biosynthesis > AMP deaminase activities (5); Nucleotide metabolism > purines > GMP biosynthesis > IMP dehydrogenase (IMPDH) (1); Nucleotide metabolism > purines > GMP biosynthesis > GMP synthetase (GMPS) (2)

Nucleotide metabolism > purines > GMP biosynthesis > AMP deaminase activities (5):
EJB05_10388, EJB05_10717, EJB05_35052, EJB05_56737, EJB05_56929

Nucleotide metabolism > purines > GMP biosynthesis > IMP dehydrogenase (IMPDH) (1):
EJB05_04196

Nucleotide metabolism > purines > GMP biosynthesis > GMP synthetase (GMPS) (2):
EJB05_49856, EJB05_06036
